L-leucine degradation in Asparagus officinalis

Class: Amino-acid degradation. Proteins placed by automatic annotation (unreviewed entries).

Sub-pathway: (S)-3-hydroxy-3-methylglutaryl-CoA from 3-isovaleryl-CoA
Step 2 of 3: methylcrotonoyl-CoA carboxylase (EC 6.4.1.4). Genes: A4U43_C07F28190 (A0A5P1EFK5)
  3-methylbut-2-enoyl-CoA + hydrogencarbonate + ATP = 3-methyl-(2E)-glutaconyl-CoA + ADP + phosphate + H(+) [RHEA:13589]
